MSR1
Organism: Homo sapiens
Evidence: text mining, prediction, high-throughput screens or automatic expansion of pathway diagrams; not curated as such by hand
Identifier: P21757
Protein name: Macrophage scavenger receptor types I and II

Text-mined or predicted regulation:
- PPARG (Peroxisome proliferator-activated receptor gamma) represses transcription of MSR1 [GEREDB; PMID 11007963, 9422508]
- CEBPB (CCAAT/enhancer-binding protein beta) induces transcription of MSR1 [ExTRI; PMID 9743233]
- NCOA3 (Nuclear receptor coactivator 3) induces transcription of MSR1 [ExTRI; PMID 19463689]
- NFKB1 complex induces transcription of MSR1 [ExTRI; PMID 21460221]
- NFKB1+NFKB2 complex induces transcription of MSR1 [ExTRI; PMID 21460221]
- NFKB1+REL complex induces transcription of MSR1 [ExTRI; PMID 21460221]
- NFKB1+RELA complex induces transcription of MSR1 [ExTRI; PMID 21460221]
- NFKB1+RELB complex induces transcription of MSR1 [ExTRI; PMID 21460221]
- NFKB2 complex induces transcription of MSR1 [ExTRI; PMID 21460221]
- NFKB2+REL complex induces transcription of MSR1 [ExTRI; PMID 21460221]
- NFKB2+RELA complex induces transcription of MSR1 [ExTRI; PMID 21460221]
- NFKB2+RELB complex induces transcription of MSR1 [ExTRI; PMID 21460221]
- REL complex induces transcription of MSR1 [ExTRI; PMID 21460221]
- RELA complex induces transcription of MSR1 [ExTRI; PMID 21460221]
- RELA+RELB complex induces transcription of MSR1 [ExTRI; PMID 21460221]
- RELB complex induces transcription of MSR1 [ExTRI; PMID 21460221]
- REL+RELA complex induces transcription of MSR1 [ExTRI; PMID 21460221]
- REL+RELB complex induces transcription of MSR1 [ExTRI; PMID 21460221]
- STAT1 (Signal transducer and activator of transcription 1-alpha/beta) induces transcription of MSR1 [ExTRI, PAZAR, DoRothEA confidence D; PMID 11348881]
- STAT2 (Signal transducer and activator of transcription 2) induces transcription of MSR1 [TFactS, DoRothEA confidence D; PMID 16689942]
- Transcription factors without a cited paper, each regulates transcription of MSR1: CTCF, EGR1, ESR1, GATA2, HNF4A, PRDM14, SOX2, TAL1 [PAZAR, DoRothEA confidence D]; DUX4, NME2, PAX8, POU2F1, SOX11, ZNF584, ZNF644 [ReMap, DoRothEA confidence D]; ETS1, FOS [RegNetwork, TRED, DoRothEA confidence D]